EMBL GEMs Altererythrobacter ishigakiensis NBRC 107699: Alanine and Aspartate Metabolism
Organism: Altererythrobacter ishigakiensis NBRC 107699
7 reactions and 6 genes.
The model file names no subsystems; reactions are grouped by the subsystem or pathway that their identifiers have in BiGG, VMH, KEGG or MetaCyc, so a group may be only a fragment of its pathway.

1. Alanine racemase, EC 5.1.1.1
   L-Alanine <-> D-Alanine  (cytosol)
   Genes: WP_067599701.1

2. L-alanine transaminase, EC 2.6.1.2
   2-Oxoglutarate + L-Alanine <-> L-Glutamate + Pyruvate  (cytosol)
   Genes: WP_067601880.1

3. Aspartate transaminase, EC 2.6.1.1
   2-Oxoglutarate + L-Aspartate <-> L-Glutamate + Oxaloacetate  (cytosol)
   Genes: WP_067602548.1

4. L-asparaginase, EC 3.5.1.38
   L-Asparagine + H2O -> L-Aspartate + Ammonium  (periplasm)
   Genes: WP_067601075.1

5. L-asparaginase, EC 3.5.1.38
   L-Asparagine + H2O -> L-Aspartate + Ammonium  (cytosol)
   Genes: WP_067601075.1 or WP_083984809.1

6. Asparagine synthetase, EC 6.3.1.1
   L-Aspartate + ATP + Ammonium -> AMP + L-Asparagine + H+ + Diphosphate  (cytosol)
   Genes: WP_067601075.1

7. L-aspartate oxidase, EC 1.4.3.2
   L-Aspartate + H2O + O2 -> Hydrogen peroxide + Ammonium + Oxaloacetate  (cytosol)
   Genes: WP_067596553.1